MapMan bin: Nutrient uptake > phosphorus assimilation > phosphate uptake
Species: Oryza brachyantha
Database: MapMan bin assignment (PLAZA 5.0)
Identifier: 25.3.2
Parent bin: Nutrient uptake > phosphorus assimilation
Child terms with annotated genes: Nutrient uptake > phosphorus assimilation > phosphate uptake > phosphate transporter (PHT1) (14); Nutrient uptake > phosphorus assimilation > phosphate uptake > phosphate transporter (PHO1) (3); Nutrient uptake > phosphorus assimilation > phosphate uptake > phosphate transporter trafficking factor (PHF1) (2)

Nutrient uptake > phosphorus assimilation > phosphate uptake > phosphate transporter (PHT1) (14):
- OB04G12660
- LOC102718421 (probable inorganic phosphate transporter 1-4)
- OB04G12630
- OB04G12600
- LOC102701861 (probable inorganic phosphate transporter 1-3)
- OB08G30710
- OB03G14000
- LOC102706638 (probable inorganic phosphate transporter 1-12)
- LOC102706921 (inorganic phosphate transporter 1-1)
- OB08G14350
- LOC102714437 (probable inorganic phosphate transporter 1-7)
- OB01G53860
- OB08G14360
- OB10G18920

Nutrient uptake > phosphorus assimilation > phosphate uptake > phosphate transporter (PHO1) (3):
LOC102701830 OB02G43470 LOC102710244

Nutrient uptake > phosphorus assimilation > phosphate uptake > phosphate transporter trafficking factor (PHF1) (2):
- LOC102700096 (SEC12-like protein 2)
- LOC102709294 (SEC12-like protein 1)
